A KEGG organism pathway
Organism: Rhodoferax aquaticus (Prokaryotes > Bacteria > Betaproteobacteria > Rhodoferax)
Projected from a reference pathway through KEGG orthologs, so not all of it need apply to this organism.

Reaction sequence 1:
1) Acetyl-CoA <=> Acetyl phosphate. Acetyl-CoA + Orthophosphate <=> CoA + Acetyl phosphate (R00230, EC 2.3.1.8). Catalysed by phosphate acetyltransferase: EXZ61_02805.
2) Acetyl phosphate <=> Acetate. ATP + Acetate <=> ADP + Acetyl phosphate (R00315, EC 2.7.2.1). Catalysed by acetate kinase: EXZ61_02800.

Further reactions:
  Taurine => 5-L-Glutamyl-taurine. (5-L-Glutamyl)-peptide + Taurine <=> Peptide + 5-L-Glutamyl-taurine (R01687, EC 2.3.2.2). Catalysed by gamma-glutamyltranspeptidase / glutathione hydrolase: ggt (EXZ61_19825).
  L-Alanine <=> Pyruvate. L-Alanine + NAD+ + H2O <=> Pyruvate + Ammonia + NADH + H+ (R00396, EC 1.4.1.1). Catalysed by alanine dehydrogenase: ald (EXZ61_21595).

The pathway described above: Taurine and hypotaurine metabolism - Rhodoferax aquaticus
KEGG pathway rhg00430
Class: Metabolism > Metabolism of other amino acids

Modules complete in this genome:
  Phosphate acetyltransferase-acetate kinase pathway, acetyl-CoA => acetate (M00579)
